Protein neddylation in Rhinopomastus cyanomelas

Class: Protein modification. Proteins placed by automatic annotation (unreviewed entries).

Other members. Genes: Nae1 (RHICYA_R10728, A0A7L1N5F3), Uba3 (RHICYA_R06862, A0A7L1NXM9)
